Organism: Sulfuritortus calidifontis. Proteins placed by automatic annotation (unreviewed entries).

Sub-pathway: dimethylallyl diphosphate from (2E)-4-hydroxy-3-methylbutenyl diphosphate
Step 1 of 1: 4-hydroxy-3-methylbut-2-enyl diphosphate reductase (EC 1.17.7.4). Genes: ispH (EDC61_101221, A0A4R3JYY2)
  isopentenyl diphosphate + 2 oxidized [2Fe-2S]-[ferredoxin] + H2O = (2E)-4-hydroxy-3-methylbut-2-enyl diphosphate + 2 reduced [2Fe-2S]-[ferredoxin] + 2 H(+) [RHEA:24488]
  dimethylallyl diphosphate + 2 oxidized [2Fe-2S]-[ferredoxin] + H2O = (2E)-4-hydroxy-3-methylbut-2-enyl diphosphate + 2 reduced [2Fe-2S]-[ferredoxin] + 2 H(+) [RHEA:24825]

Pathway: dimethylallyl diphosphate biosynthesis (isoprenoid biosynthesis) in Sulfuritortus calidifontis.
